CDP-diacylglycerol biosynthesis in Bos taurus

Class: Phospholipid metabolism. Proteins placed by automatic annotation (unreviewed entries).

Sub-pathway: CDP-diacylglycerol from sn-glycerol 3-phosphate
Step 1 of 3: glycerol-3-phosphate 1-O-acyltransferase (EC 2.3.1.15). Genes: GPAM (A0A3Q1MAC2)
  sn-glycerol 3-phosphate + an acyl-CoA = a 1-acyl-sn-glycero-3-phosphate + CoA [RHEA:15325]
  sn-glycerol 3-phosphate + hexadecanoyl-CoA = 1-hexadecanoyl-sn-glycero-3-phosphate + CoA [RHEA:35723]
  sn-glycerol 3-phosphate + (9Z)-octadecenoyl-CoA = 1-(9Z-octadecenoyl)-sn-glycero-3-phosphate + CoA [RHEA:37199]
  dodecanoyl-CoA + sn-glycerol 3-phosphate = 1-dodecanoyl-sn-glycerol 3-phosphate + CoA [RHEA:35727]
  (9Z,12Z)-octadecadienoyl-CoA + sn-glycerol 3-phosphate = 1-(9Z,12Z)-octadecadienoyl-sn-glycero-3-phosphate + CoA [RHEA:37203]
  sn-glycerol 3-phosphate + octadecanoyl-CoA = 1-octadecanoyl-sn-glycero-3-phosphate + CoA [RHEA:37195]
  1-acyl-sn-glycero-3-phospho-(1'-sn-glycerol) + an acyl-CoA = a 1,2-diacyl-sn-glycero-3-phospho-(1'-sn-glycerol) + CoA [RHEA:33203]
Step 1 of 3: glycerol-3-phosphate 1-O-acyltransferase (EC 2.3.1.15). Genes: GPAM (F1MDT6)
  sn-glycerol 3-phosphate + an acyl-CoA = a 1-acyl-sn-glycero-3-phosphate + CoA [RHEA:15325]
  sn-glycerol 3-phosphate + hexadecanoyl-CoA = 1-hexadecanoyl-sn-glycero-3-phosphate + CoA [RHEA:35723]
  sn-glycerol 3-phosphate + (9Z)-octadecenoyl-CoA = 1-(9Z-octadecenoyl)-sn-glycero-3-phosphate + CoA [RHEA:37199]
  (9Z,12Z)-octadecadienoyl-CoA + sn-glycerol 3-phosphate = 1-(9Z,12Z)-octadecadienoyl-sn-glycero-3-phosphate + CoA [RHEA:37203]
  dodecanoyl-CoA + sn-glycerol 3-phosphate = 1-dodecanoyl-sn-glycerol 3-phosphate + CoA [RHEA:35727]
  sn-glycerol 3-phosphate + octadecanoyl-CoA = 1-octadecanoyl-sn-glycero-3-phosphate + CoA [RHEA:37195]
  1-acyl-sn-glycero-3-phospho-(1'-sn-glycerol) + an acyl-CoA = a 1,2-diacyl-sn-glycero-3-phospho-(1'-sn-glycerol) + CoA [RHEA:33203]
Step 3 of 3: phosphatidate cytidylyltransferase (EC 2.7.7.41). Genes: TAMM41 (F1MZC5)
  a 1,2-diacyl-sn-glycero-3-phosphate + CTP + H(+) = a CDP-1,2-diacyl-sn-glycerol + diphosphate [RHEA:16229]
Step 3 of 3: phosphatidate cytidylyltransferase (EC 2.7.7.41). Genes: CDS1 (G3MZU2)
  a 1,2-diacyl-sn-glycero-3-phosphate + CTP + H(+) = a CDP-1,2-diacyl-sn-glycerol + diphosphate [RHEA:16229]
  1-octadecanoyl-2-(9Z-octadecenoyl)-sn-glycero-3-phosphate + CTP + H(+) = 1-octadecanoyl-2-(9Z-octadecenoyl)-sn-glycero-3-cytidine-5'-diphosphate + diphosphate [RHEA:45664]
  1-octadecanoyl-2-(5Z,8Z,11Z,14Z-eicosatetraenoyl)-sn-glycero-3-phosphate + CTP + H(+) = 1-octadecanoyl-2-(5Z,8Z,11Z,14Z-eicosatetraenoyl)-sn-glycero-3-cytidine-5'-diphosphate + diphosphate [RHEA:45648]
  1-octadecanoyl-2-(9Z,12Z-octadecadienoyl)-sn-glycero-3-phosphate + CTP + H(+) = 1-octadecanoyl-2-(9Z,12Z-octadecadienoyl)-sn-glycero-3-cytidine-5'-diphosphate + diphosphate [RHEA:45660]
  1-hexadecanoyl-2-(5Z,8Z,11Z,14Z-eicosatetraenoyl)-sn-glycero-3-phosphate + CTP + H(+) = 1-hexadecanoyl-2-(5Z,8Z,11Z,14Z-eicosatetraenoyl)-sn-glycero-3-cytidine-5'-diphosphate + diphosphate [RHEA:45652]
  1-octadecanoyl-2-(4Z,7Z,10Z,13Z,16Z,19Z-docosahexaenoyl)-sn-glycero-3-phosphate + CTP + H(+) = 1-octadecanoyl-2-(4Z,7Z,10Z,13Z,16Z,19Z-docosahexaenoyl)-sn-glycero-3-cytidine-5'-diphosphate + diphosphate [RHEA:45668]
  1,2-di-(5Z,8Z,11Z,14Z)-eicosatetraenoyl-sn-glycero-3-phosphate + CTP + H(+) = 1,2-di-(5Z,8Z,11Z,14Z-eicosatetraenoyl)-sn-glycero-3-cytidine-5'-diphosphate + diphosphate [RHEA:45656]
  1,2-di-(9Z-octadecenoyl)-sn-glycero-3-phosphate + CTP + H(+) = 1,2-di-(9Z-octadecenoyl)-sn-glycero-3-cytidine-5'-diphosphate + diphosphate [RHEA:45676]
  1,2-di-(9Z,12Z-octadecadienoyl)-sn-glycero-3-phosphate + CTP + H(+) = 1,2-di-(9Z,12Z-octadecadienoyl)-sn-glycero-3-cytidine-5'-diphosphate + diphosphate [RHEA:45672]
